Organism: Ananas comosus
Source: MapMan bin assignment (PLAZA 5.0)

Genes assigned to this bin (1):
- LOC109706133 (NADP-dependent glyceraldehyde-3-phosphate dehydrogenase)

MapMan bin: Cellular respiration > glycolysis > cytosolic glycolysis > glyceraldehyde 3-phosphate dehydrogenase activities > NADP-dependent glyceraldehyde 3-phosphate dehydrogenase
Identifier: 2.1.1.4.2
Parent bin: Cellular respiration > glycolysis > cytosolic glycolysis > glyceraldehyde 3-phosphate dehydrogenase activities
